Bladder cancer - Molossus molossus (Pallas's mastiff bat)
KEGG pathway mmf05219
Organism: Molossus molossus (Pallas's mastiff bat) (Eukaryotes > Animals > Mammals > Chiroptera)
The steps and any description are KEGG's general ones. This genome's genes are matched to them by orthology.
Class: Human Diseases > Cancer: specific types

Interactions and regulation (reference wiring, genes placed by orthology):
  HRAS activates BRAF/RAF1/ARAF.
  BRAF/RAF1/ARAF activates MAP2K1/MAP2K2 by phosphorylation.
  MAP2K1/MAP2K2 activates MAPK1/MAPK3 by phosphorylation.
  MAPK1/MAPK3 activates RPS6KA5 by phosphorylation.
  FGFR3 acts indirectly on HRAS/KRAS/NRAS.
  HRAS/KRAS/NRAS activates BRAF/RAF1/ARAF.
  RASSF1 has lost its interaction with HRAS/KRAS/NRAS.
  DAPK3/DAPK2/DAPK1 has lost its interaction with MAPK1/MAPK3.
  118629860 [CDKN2A] has lost its interaction with MDM2.
  MDM2 inhibits TP53.
  CDKN1A has lost its interaction with the complex of CDK4 + CCND1.
  The complex of CDK4 + CCND1 phosphorylates RB1.
  118629860 [CDKN2A] has lost its interaction with the complex of CDK4 + CCND1.
  E2F1/E2F2/E2F3 dissociates from RB1.
  EGF activates ERBB2 and EGFR.

Genes:
  118641163: thymidine phosphorylase-like [K00758; EC 2.4.2.4]
  118641195: thymidine phosphorylase-like [K00758; EC 2.4.2.4]
  MMP1 (118627979): interstitial collagenase [K01388; EC 3.4.24.7]
  MMP2 (118639416): 72 kDa type IV collagenase [K01398; EC 3.4.24.24]
  MMP9 (118618723): matrix metalloproteinase-9 [K01403; EC 3.4.24.35]
  CDK4 (118624208): cyclin-dependent kinase 4 isoform X1 [K02089; EC 2.7.11.22]
  HRAS (118643162): GTPase HRas isoform X1 [K02833]
  EGF (118634494): pro-epidermal growth factor isoform X1 [K04357]
  EGFR (118620077): epidermal growth factor receptor [K04361; EC 2.7.10.1]
  BRAF (118619570): serine/threonine-protein kinase B-raf isoform X1 [K04365; EC 2.7.11.1]
  RAF1 (118633343): RAF proto-oncogene serine/threonine-protein kinase isoform X1 [K04366; EC 2.7.11.1]
  MAP2K1 (118628434): dual specificity mitogen-activated protein kinase kinase 1 [K04368; EC 2.7.12.2]
  MAP2K2 (118615385): dual specificity mitogen-activated protein kinase kinase 2 [K04369; EC 2.7.12.2]
  MAPK1 (118640210): mitogen-activated protein kinase 1 [K04371; EC 2.7.11.24]
  MAPK3 (118642307): mitogen-activated protein kinase 3 isoform X1 [K04371; EC 2.7.11.24]
  MYC (118631560): myc proto-oncogene protein [K04377]
  RPS6KA5 (118639959): ribosomal protein S6 kinase alpha-5 isoform X5 [K04445; EC 2.7.11.1]
  TP53 (118634552): cellular tumor antigen p53 isoform X1 [K04451]
  CCND1 (118628257): G1/S-specific cyclin-D1 [K04503]
  ERBB2 (118633888): receptor tyrosine-protein kinase erbB-2 [K05083; EC 2.7.10.1]
  FGFR3 (118633856): fibroblast growth factor receptor 3 isoform X1 [K05094; EC 2.7.10.1]
  VEGFA (118621078): vascular endothelial growth factor A isoform X1 [K05448]
  CDH1 (118639271): cadherin-1 [K05689]
  SRC (118618720): proto-oncogene tyrosine-protein kinase Src isoform X1 [K05704; EC 2.7.10.2]
  RB1 (118622512): retinoblastoma-associated protein isoform X1 [K06618]
  E2F3 (118626466): transcription factor E2F3 isoform X1 [K06620]
  118629860: cyclin-dependent kinase inhibitor 2A [K06621]
  CDKN1A (118621843): cyclin-dependent kinase inhibitor 1 [K06625]
  MDM2 (118623649): E3 ubiquitin-protein ligase Mdm2 isoform X1 [K06643; EC 2.3.2.27]
  KRAS (118624619): GTPase KRas isoform X1 [K07827]
  NRAS (118637822): GTPase NRas [K07828]
  HBEGF (118615761): proheparin-binding EGF-like growth factor [K08523]
  DAPK3 (118615968): death-associated protein kinase 3 [K08803; EC 2.7.11.1]
  DAPK2 (118618295): death-associated protein kinase 2 isoform X1 [K08803; EC 2.7.11.1]
  DAPK1 (118629493): death-associated protein kinase 1 isoform X1 [K08803; EC 2.7.11.1]
  ARAF (118635666): serine/threonine-protein kinase A-Raf isoform X1 [K08845; EC 2.7.11.1]
  E2F2 (118626004): transcription factor E2F2 isoform X1 [K09389]
  RASSF1 (118633261): ras association domain-containing protein 1 isoform X1 [K09850]
  118626319: C-X-C motif chemokine 15-like [K10030]
  118636257: interleukin-8-like [K10030]
  CXCL8 (118643469): interleukin-8 [K10030]
  THBS1 (118632173): thrombospondin-1 [K16857]
  E2F1 (118618748): transcription factor E2F1 [K17454]
  UPK3A (118641157): uroplakin-3a [K19520]
